Protein export - Chlamydia suis
KEGG pathway csui03060
Organism: Chlamydia suis (Prokaryotes > Bacteria > Chlamydiota > Chlamydia)
Derived from the reference map by orthology, which does not show that the pathway is active here.
Class: Genetic Information Processing > Folding, sorting and degradation

## Genes
- secY (Chls_855): Protein translocase subunit SecY [K03076]
- secE (Chls_640): Protein translocase subunit SecE [K03073]
- secG (Chls_677): Protein translocase membrane subunit SecG [K03075]
- secD_F (Chls_787): Protein translocase subunit SecD / Protein translocase subunit SecF [K12257]
- yajC (Chls_140): Protein translocase subunit YajC [K03210]
- oxaA (Chls_566): short form OxaI-like [K03217]
- secA (Chls_081): Protein translocase subunit SecA [K03070; EC 7.4.2.8]
- ffh (Chls_319): Signal recognition particle protein Ffh [K03106; EC 3.6.5.4]
- ftsY (Chls_227): Signal recognition particle receptor FtsY [K03110]
- lepB (Chls_314): Signal peptidase I [K03100; EC 3.4.21.89]
- lspA (Chls_739): Lipoprotein signal peptidase [K03101; EC 3.4.23.36]
